Pentose phosphate pathway in Komagataeibacter xylinus E25

Genome GCF_000550765.1 (Alphaproteobacteria); 7 of 8 orthologous groups present.

- Zwf, Glucose-6-phosphate dehydrogenase (COG0364; EC 1.1.1.49): H845_RS09515 (WP_025438849.1, 493 aa), H845_RS11520 (WP_025439196.1, 510 aa), H845_RS14645 (WP_025439741.1, 507 aa)
  D-glucose 6-phosphate + NADP(+) = 6-phospho-D-glucono-1,5-lactone + NADPH + H(+)
- Pgl, 6-phosphogluconolactonase (COG0363; EC 3.1.1.31): H845_RS06790 (WP_025438348.1, 257 aa), H845_RS11510 (WP_025439194.1, 249 aa), H845_RS14125 (WP_025439646.1, 249 aa)
  6-phospho-D-glucono-1,5-lactone + H2O = 6-phospho-D-gluconate + H(+)
- Rpe, Ribulose-5-phosphate 3-epimerase (COG0036; EC 5.1.3.1): H845_RS01575 (WP_025437391.1, 225 aa)
  D-ribulose 5-phosphate = D-xylulose 5-phosphate
- RpiA, Ribose 5-phosphate isomerase A (COG0120; EC 5.3.1.6): H845_RS11505 (WP_025439193.1, 234 aa), H845_RS14120 (WP_025439645.1, 234 aa)
  aldehydo-D-ribose 5-phosphate = D-ribulose 5-phosphate
- RpiB, Ribose 5-phosphate isomerase B (COG0698; EC 5.3.1.6): H845_RS03815 (WP_081749382.1, 150 aa)
  aldehydo-D-ribose 5-phosphate = D-ribulose 5-phosphate
- TktA, Transketolase (COG0021; EC 2.2.1.1): H845_RS03835 (WP_025437806.1, 700 aa), H845_RS12525 (WP_081749448.1, 695 aa), H845_RS14155 (WP_025439651.1, 703 aa), H845_RS20380 (WP_244150912.1, 344 aa), H845_RS20385 (WP_244150913.1, 328 aa)
  D-sedoheptulose 7-phosphate + D-glyceraldehyde 3-phosphate = aldehydo-D-ribose 5-phosphate + D-xylulose 5-phosphate
- TalB, Transaldolase (COG0176; EC 2.2.1.2): H845_RS03840 (WP_025437807.1, 384 aa), H845_RS14150 (WP_025439650.1, 952 aa)
  D-sedoheptulose 7-phosphate + D-glyceraldehyde 3-phosphate = D-erythrose 4-phosphate + beta-D-fructose 6-phosphate
Not found in this genome: Gnd (COG0362)
